# Chryseobacterium sp. MA9

Carbohydrate-active enzymes of this genome, by CAZy family (locus or protein name [GenBank protein]).
Taxonomy ID: 2966625
Lineage: cellular organisms; Bacteria; Pseudomonadati; FCB group; Bacteroidota/Chlorobiota group; Bacteroidota; Flavobacteriia; Flavobacteriales; Weeksellaceae; Chryseobacterium group; Chryseobacterium; unclassified Chryseobacterium
Glycoside Hydrolases (GH) in 63 proteins; GlycosylTransferases (GT) in 54 proteins; Polysaccharide Lyases (PL) in 3 proteins; Carbohydrate Esterases (CE) in 9 proteins; Auxiliary Activitys (AA) in 1 proteins; Carbohydrate-Binding Modules (CBM) in 15 proteins

GH2
  KIK00_22340 [UTX48595.1]
GH3
  KIK00_07070 (BglX) [UTX50008.1]
  KIK00_07335 [UTX50058.1]
  KIK00_08185 [UTX50220.1]
  KIK00_02620 (BglX) [UTX49183.1]
  KIK00_03485 [UTX49344.1]
  KIK00_18160 [UTX47832.1]
  KIK00_07350 [UTX50061.1]
  KIK00_07905 [UTX50167.1]
GH5+CBM13
  KIK00_03520 [UTX49351.1]
GH5+CBM6
  KIK00_06935 [UTX49983.1]
GH10
  KIK00_03545 [UTX49356.1]
GH13
  KIK00_12410 [UTX46767.1]
  KIK00_11175 [UTX50787.1]
  KIK00_09475 [UTX50464.1]
  KIK00_00115 [UTX48711.1]
GH16
  KIK00_02625 [UTX49184.1]
GH18
  KIK00_16585 [UTX47546.1]
  KIK00_16580 [UTX47545.1]
GH18+CE4+GT2
  KIK00_21245 [UTX48388.1]
GH20
  KIK00_22270 [UTX48584.1]
GH23
  KIK00_20435 [UTX48249.1]
GH24
  KIK00_03010 [UTX49259.1]
  KIK00_07510 [UTX50091.1]
GH25
  KIK00_11660 [UTX46624.1]
GH28
  KIK00_01365 [UTX48947.1]
GH29
  KIK00_07910 [UTX50168.1]
GH30
  KIK00_03480 [UTX49343.1]
  KIK00_02615 [UTX49182.1]
  KIK00_02630 [UTX49185.1]
GH37
  KIK00_11420 [UTX46581.1]
GH43
  KIK00_03550 [UTX49357.1]
  KIK00_17855 [UTX47784.1]
GH43+CBM6
  KIK00_03460 [UTX50841.1]
GH43+CBM91
  KIK00_03450 [UTX49338.1]
  KIK00_01375 [UTX48949.1]
  KIK00_03445 [UTX49337.1]
GH51
  KIK00_03490 [UTX49345.1]
GH67
  KIK00_03555 [UTX49358.1]
GH73+CBM50+CBM50
  KIK00_09525 [UTX50474.1]
GH92
  KIK00_16595 [UTX47548.1]
  KIK00_10120 [UTX50585.1]
  KIK00_18215 [UTX47843.1]
  KIK00_16570 [UTX47543.1]
GH97
  KIK00_03465 [UTX49340.1]
  KIK00_00105 [UTX48709.1]
GH99
  KIK00_12830 [UTX46839.1]
GH105
  KIK00_01380 [UTX48950.1]
GH109
  KIK00_08060 [UTX50197.1]
GH115
  KIK00_03475 [UTX49342.1]
GH125
  KIK00_16575 [UTX47544.1]
GH130
  KIK00_16565 [UTX47542.1]
  KIK00_03680 [UTX49382.1]
GH144
  KIK00_07080 [UTX50010.1]
GH146
  KIK00_03530 [UTX49353.1]
GH171
  KIK00_09385 [UTX50446.1]
GHnc
  KIK00_19535 [UTX48082.1]
  KIK00_09310 [UTX50432.1]
  KIK00_21640 [UTX48463.1]
  KIK00_17975 [UTX47806.1]
GT1
  KIK00_17920 [UTX47796.1]
GT1+GT1
  KIK00_08405 [UTX50264.1]
GT2
  KIK00_17075 [UTX47642.1]
  KIK00_20790 [UTX48303.1]
  KIK00_21965 [UTX48526.1]
  KIK00_13160 [UTX50918.1]
  KIK00_16675 [UTX47563.1]
  KIK00_17095 [UTX47646.1]
  KIK00_05475 [UTX49717.1]
  KIK00_13150 [UTX46902.1]
  KIK00_05080 [UTX49642.1]
  KIK00_17060 [UTX47639.1]
  KIK00_13565 [UTX46973.1]
  KIK00_03740 [UTX49392.1]
  KIK00_11560 [UTX50907.1]
  KIK00_13725 [UTX47004.1]
  KIK00_21070 [UTX48354.1]
  KIK00_17085 [UTX47644.1]
  KIK00_17045 [UTX47637.1]
  KIK00_13005 [UTX46873.1]
  KIK00_20075 [UTX50955.1]
GT4
  KIK00_13175 [UTX46906.1]
  KIK00_17040 [UTX47636.1]
  KIK00_15560 [UTX47354.1]
  KIK00_17015 [UTX47631.1]
  KIK00_03750 [UTX49394.1]
  KIK00_21090 [UTX48358.1]
  KIK00_10380 [UTX50634.1]
  KIK00_21080 [UTX48356.1]
  KIK00_05790 [UTX49777.1]
  KIK00_03675 [UTX49381.1]
  KIK00_14100 [UTX47078.1]
  KIK00_10390 [UTX50636.1]
  KIK00_18155 (BshA) [UTX47831.1]
  KIK00_13170 [UTX46905.1]
  KIK00_13180 [UTX46907.1]
GT5
  KIK00_19705 (fragment) [UTX48113.1]
  KIK00_05515 [UTX49725.1]
GT14
  KIK00_07805 [UTX50148.1]
GT19
  KIK00_12835 (LpxB) [UTX46840.1]
GT28
  KIK00_14955 (MurG) [UTX47241.1]
GT30
  KIK00_13015 [UTX46875.1]
GT32
  KIK00_06590 [UTX49918.1]
GT35
  KIK00_19640 (GlgP) [UTX48103.1]
GT51
  KIK00_16255 [UTX47482.1]
  KIK00_07235 (MtgA) [UTX50039.1]
GT119
  KIK00_16350 (RodA) [UTX47501.1]
  KIK00_14950 [UTX47240.1]
GT121
  KIK00_10375 [UTX50633.1]
GT122
  KIK00_13610 [UTX50925.1]
GTnc
  KIK00_09250 [UTX50424.1]
  KIK00_15575 [UTX47356.1]
  KIK00_13185 (fragment) [UTX46908.1]
PL1
  KIK00_01340 [UTX48942.1]
  KIK00_01390 [UTX48952.1]
PL10
  KIK00_01335 (PelA) [UTX48941.1]
CE4
  KIK00_13700 [UTX46999.1]
CE8
  KIK00_01395 [UTX48953.1]
  KIK00_01355 [UTX48945.1]
CE11
  KIK00_10295 [UTX50617.1]
CE12
  KIK00_01370 [UTX48948.1]
  KIK00_01350 [UTX48944.1]
CE14
  KIK00_12950 (Bshb1) [UTX46862.1]
CE20
  KIK00_03535 [UTX49354.1]
AA10+CBM5
  KIK00_00025 [UTX48693.1]
CBM13
  KIK00_12880 [UTX46849.1]
CBM20+CBM20+GH77
  KIK00_18095 [UTX47820.1]
CBM48+GH13
  KIK00_05520 (GlgB) [UTX49726.1]
CBM50
  KIK00_07625 [UTX50113.1]
CBM50+CBM50+CBM50
  KIK00_17185 [UTX50943.1]
CBM98+CBM48+GH13
  KIK00_14305 [UTX47119.1]